Benzoate degradation - Novilysobacter ciconiae
KEGG pathway lcic00362
Organism: Novilysobacter ciconiae (Prokaryotes > Bacteria > other Gammaproteobacteria > Novilysobacter)
The steps and any description are KEGG's general ones. This genome's genes are matched to them by orthology.
Only part of this genome's gene assignments is listed here.
Class: Metabolism > Xenobiotics biodegradation and metabolism

## Reactions
* 2-Hydroxymuconate semialdehyde => 2-Hydroxymuconate. 2-Hydroxymuconate semialdehyde + NAD+ + H2O <=> 2-Hydroxymuconate + NADH + H+ (R02762, EC 1.2.1.85). Catalysed by aminomuconate-semialdehyde/2-hydroxymuconate-6-semialdehyde dehydrogenase: INQ41_07790.
* 3-Oxoadipyl-CoA => Succinyl-CoA + Acetyl-CoA. Succinyl-CoA + Acetyl-CoA <=> CoA + 3-Oxoadipyl-CoA (R00829, EC 2.3.1.16). Catalysed by acetyl-CoA acyltransferase: INQ41_06480.
* 3-Hydroxypimeloyl-CoA => 3-Oxopimeloyl-CoA. 3-Hydroxypimeloyl-CoA + NAD+ <=> 3-Oxopimeloyl-CoA + NADH + H+ (R05305, EC 1.1.1.35). Catalysed by 3-hydroxyacyl-CoA dehydrogenase / enoyl-CoA hydratase / 3-hydroxybutyryl-CoA epimerase: INQ41_09680; 3-hydroxyacyl-CoA dehydrogenase: INQ41_06485.
* 3-Oxopimeloyl-CoA => Glutaryl-CoA. 3-Oxopimeloyl-CoA + CoA <=> Glutaryl-CoA + Acetyl-CoA (R05586, EC 2.3.1.16). Catalysed by acetyl-CoA acyltransferase: INQ41_06480.
* Glutaryl-CoA => Crotonoyl-CoA. Glutaryl-CoA + Electron-transferring flavoprotein <=> Crotonoyl-CoA + Reduced electron-transferring flavoprotein + CO2 (R02488, EC 1.3.8.6). Catalysed by glutaryl-CoA dehydrogenase: INQ41_08355, INQ41_12675.
* Crotonoyl-CoA => (S)-3-Hydroxybutanoyl-CoA. (S)-3-Hydroxybutanoyl-CoA <=> Crotonoyl-CoA + H2O (R03026, EC 4.2.1.17). Catalysed by 3-hydroxyacyl-CoA dehydrogenase / enoyl-CoA hydratase / 3-hydroxybutyryl-CoA epimerase: INQ41_09680.
* Acetoacetyl-CoA => Acetyl-CoA. 2 Acetyl-CoA <=> CoA + Acetoacetyl-CoA (R00238, EC 2.3.1.16, 2.3.1.9). Catalysed by acetyl-CoA C-acetyltransferase: INQ41_00435, INQ41_05590; acetyl-CoA acyltransferase: INQ41_06480.
